Lysosome - Pseudoalteromonas phenolica
KEGG pathway pphe04142
Organism: Pseudoalteromonas phenolica (Prokaryotes > Bacteria > other Gammaproteobacteria > Pseudoalteromonas)
Projected from a reference pathway through KEGG orthologs, so not all of it need apply to this organism.
Class: Cellular Processes > Transport and catabolism

Lysosomes are membrane-delimited organelles in animal cells serving as the cell's main digestive compartment to which all sorts of macromolecules are delivered for degradation. They contain more than 40 hydrolases in an acidic environment (pH of about 5). After synthesis in the ER, lysosomal enzymes are decorated with mannose-6-phosphate residues, which are recognized by mannose-6-phosphate receptors in the trans-Golgi network. They are packaged into clathrin-coated vesicles and are transported to late endosomes. Substances for digestion are acquired by the lysosomes via a series of processes including endocytosis, phagocytosis, and autophagy.

Genes:
  PP2015_1581: D-alanyl-D-alanine carboxypeptidase penicillin-binding protein 5-6 [K13444; EC 1.8.3.7]
  PP2015_2370: hypothetical protein [K01206; EC 3.2.1.51]
  PP2015_371: Beta-hexaminidase [K12373; EC 3.2.1.52]
  PP2015_333: Ser/Thr protein phosphatase [K14379; EC 3.1.3.2]
